# Selenocompound metabolism - Capnocytophaga ochracea
KEGG pathway coc00450
Organism: Capnocytophaga ochracea (Prokaryotes > Bacteria > Bacteroidota > Capnocytophaga)
The steps and any description are KEGG's general ones. This genome's genes are matched to them by orthology.
Only part of this genome's gene assignments is listed here.
Class: Metabolism > Metabolism of other amino acids

## Reactions
- L-Selenocysteine => L-Alanine + Hydrogen selenide. L-Selenocysteine + Reduced acceptor <=> Hydrogen selenide + L-Alanine + Acceptor (R03599, EC 4.4.1.16). Catalysed by cysteine desulfurase / selenocysteine lyase: Coch_1838.
- Selenate => Adenylyl selenate. ATP + Selenate <=> Diphosphate + Adenylyl selenate (R04929, EC 2.7.7.4). Catalysed by sulfate adenylyltransferase subunit 1: Coch_1491; sulfate adenylyltransferase subunit 2: Coch_0801.
- L-Selenocystathionine => Selenohomocysteine. L-Selenocystathionine + H2O <=> Selenohomocysteine + Ammonia + Pyruvate (R04941, EC 4.4.1.13). Catalysed by cysteine-S-conjugate beta-lyase: Coch_0087.
- Selenohomocysteine => L-Selenomethionine. Selenohomocysteine + 5-Methyltetrahydropteroyltri-L-glutamate <=> L-Selenomethionine + Tetrahydropteroyltri-L-glutamate (R09365, EC 2.1.1.14). Catalysed by 5-methyltetrahydropteroyltriglutamate--homocysteine methyltransferase: Coch_1731.
- L-Selenomethionine => Selenomethionyl-tRNA(Met). ATP + L-Selenomethionine + tRNA(Met) <=> AMP + Diphosphate + Selenomethionyl-tRNA(Met) (R04773, EC 6.1.1.10). Catalysed by methionyl-tRNA synthetase: Coch_1834.
